Protein homeostasis > ubiquitin-proteasome system > 26S proteasome > 19S regulatory particle > base subcomplex > regulatory component RPT2
Beta vulgaris subsp. vulgaris, MapMan bin assignment (MapMan store resource 534)

Identifier: 19.2.5.2.1.2
Parent bin: Protein homeostasis > ubiquitin-proteasome system > 26S proteasome > 19S regulatory particle > base subcomplex

Genes assigned to this bin (1):
- bv7_167400_gtyj
